# Terpenoid backbone biosynthesis - Methyloligella sp. GL2
KEGG pathway metg00900
Organism: Methyloligella sp. GL2 (Prokaryotes > Bacteria > Alphaproteobacteria > Methyloligella)
The steps and any description are KEGG's general ones. This genome's genes are matched to them by orthology.
Class: Metabolism > Metabolism of terpenoids and polyketides

[C5 isoprenoid biosynthesis, non-mevalonate pathway (module M00096, complete in this genome)]
1) D-Glyceraldehyde 3-phosphate + Pyruvate <=> 1-Deoxy-D-xylulose 5-phosphate. Pyruvate + D-Glyceraldehyde 3-phosphate <=> 1-Deoxy-D-xylulose 5-phosphate + CO2 (R05636, EC 2.2.1.7). Catalysed by 1-deoxy-D-xylulose-5-phosphate synthase: HT051_12880.
2) 1-Deoxy-D-xylulose 5-phosphate => 2-C-Methyl-D-erythritol 4-phosphate. 2-C-Methyl-D-erythritol 4-phosphate + NADP+ <=> 1-Deoxy-D-xylulose 5-phosphate + NADPH + H+ (R05688, EC 1.1.1.267). Catalysed by 1-deoxy-D-xylulose-5-phosphate reductoisomerase: HT051_08710.
3) 2-C-Methyl-D-erythritol 4-phosphate => 4-(Cytidine 5'-diphospho)-2-C-methyl-D-erythritol. 2-C-Methyl-D-erythritol 4-phosphate + CTP <=> 4-(Cytidine 5'-diphospho)-2-C-methyl-D-erythritol + Diphosphate (R05633, EC 2.7.7.60). Catalysed by 2-C-methyl-D-erythritol 4-phosphate cytidylyltransferase / 2-C-methyl-D-erythritol 2,4-cyclodiphosphate synthase: HT051_08490.
4) 4-(Cytidine 5'-diphospho)-2-C-methyl-D-erythritol => 2-Phospho-4-(cytidine 5'-diphospho)-2-C-methyl-D-erythritol. 4-(Cytidine 5'-diphospho)-2-C-methyl-D-erythritol + ATP <=> 2-Phospho-4-(cytidine 5'-diphospho)-2-C-methyl-D-erythritol + ADP (R05634, EC 2.7.1.148). Catalysed by 4-diphosphocytidyl-2-C-methyl-D-erythritol kinase: HT051_13075.
5) 2-Phospho-4-(cytidine 5'-diphospho)-2-C-methyl-D-erythritol => 2-C-Methyl-D-erythritol 2,4-cyclodiphosphate. 2-Phospho-4-(cytidine 5'-diphospho)-2-C-methyl-D-erythritol <=> 2-C-Methyl-D-erythritol 2,4-cyclodiphosphate + CMP (R05637, EC 4.6.1.12). Catalysed by 2-C-methyl-D-erythritol 4-phosphate cytidylyltransferase / 2-C-methyl-D-erythritol 2,4-cyclodiphosphate synthase: HT051_08490.
6) 2-C-Methyl-D-erythritol 2,4-cyclodiphosphate => 1-Hydroxy-2-methyl-2-butenyl 4-diphosphate. 2-C-Methyl-D-erythritol 2,4-cyclodiphosphate + 2 Reduced ferredoxin <=> 1-Hydroxy-2-methyl-2-butenyl 4-diphosphate + H2O + 2 Oxidized ferredoxin (R08689, EC 1.17.7.1). Catalysed by (E)-4-hydroxy-3-methylbut-2-enyl-diphosphate synthase: ispG (HT051_02640). Alternatively: 1-Hydroxy-2-methyl-2-butenyl 4-diphosphate + H2O + Oxidized flavodoxin <=> 2-C-Methyl-D-erythritol 2,4-cyclodiphosphate + Reduced flavodoxin (R10859, EC 1.17.7.3). Catalysed by (E)-4-hydroxy-3-methylbut-2-enyl-diphosphate synthase: ispG.
7) 1-Hydroxy-2-methyl-2-butenyl 4-diphosphate => Isopentenyl diphosphate. 1-Hydroxy-2-methyl-2-butenyl 4-diphosphate + 2 Reduced ferredoxin + 2 H+ <=> Isopentenyl diphosphate + 2 Oxidized ferredoxin + H2O (R05884, EC 1.17.7.4). Catalysed by 4-hydroxy-3-methylbut-2-en-1-yl diphosphate reductase: ispH (HT051_13225).
8) Isopentenyl diphosphate <=> Dimethylallyl diphosphate (R01123, EC 5.3.3.2). Catalysed by isopentenyl-diphosphate Delta-isomerase: idi (HT051_03200).

[C10-C20 isoprenoid biosynthesis, bacteria (module M00364, complete in this genome)]
1) Dimethylallyl diphosphate + Isopentenyl diphosphate => Geranyl diphosphate. Dimethylallyl diphosphate + Isopentenyl diphosphate <=> Diphosphate + Geranyl diphosphate (R01658, EC 2.5.1.1). Catalysed by farnesyl diphosphate synthase: HT051_02650.
2) Geranyl diphosphate + Isopentenyl diphosphate => trans,trans-Farnesyl diphosphate. Geranyl diphosphate + Isopentenyl diphosphate <=> Diphosphate + trans,trans-Farnesyl diphosphate (R02003, EC 2.5.1.10). Catalysed by farnesyl diphosphate synthase: HT051_02650.
3) trans,trans-Farnesyl diphosphate + Isopentenyl diphosphate => Geranylgeranyl diphosphate. Reaction R02061. No gene is listed for this step.

[Further reactions]
  Acetyl-CoA <=> Acetoacetyl-CoA. 2 Acetyl-CoA <=> CoA + Acetoacetyl-CoA (R00238, EC 2.3.1.9). Catalysed by acetyl-CoA C-acetyltransferase: HT051_02680, HT051_10485.
  1-Hydroxy-2-methyl-2-butenyl 4-diphosphate => Dimethylallyl diphosphate. Dimethylallyl diphosphate + 2 Oxidized ferredoxin + H2O <=> 1-Hydroxy-2-methyl-2-butenyl 4-diphosphate + 2 Reduced ferredoxin + 2 H+ (R08210, EC 1.17.7.4). Catalysed by 4-hydroxy-3-methylbut-2-en-1-yl diphosphate reductase: ispH.
  trans,trans-Farnesyl diphosphate => di-trans,poly-cis-Undecaprenyl diphosphate. trans,trans-Farnesyl diphosphate + 8 Isopentenyl diphosphate <=> di-trans,poly-cis-Undecaprenyl diphosphate + 8 Diphosphate (R06447, EC 2.5.1.31). Catalysed by undecaprenyl diphosphate synthase: HT051_07035, HT051_08720.
  trans,trans-Farnesyl diphosphate => all-trans-Octaprenyl diphosphate. trans,trans-Farnesyl diphosphate + 5 Isopentenyl diphosphate <=> all-trans-Octaprenyl diphosphate + 5 Diphosphate (R09248, EC 2.5.1.90). Catalysed by octaprenyl-diphosphate synthase: HT051_13070.

[Modules complete in this genome]
  C10-C20 isoprenoid biosynthesis, bacteria (M00364)
  C5 isoprenoid biosynthesis, non-mevalonate pathway (M00096)
